# Glyoxylate and dicarboxylate metabolism - Listeria innocua (serotype 6a)
KEGG pathway lin00630
Organism: Listeria innocua (serotype 6a) (Prokaryotes > Bacteria > Bacilli > Listeria)
The steps and any description are KEGG's general ones. This genome's genes are matched to them by orthology.
Class: Metabolism > Carbohydrate metabolism

## Reactions
- Acetyl-CoA => Acetoacetyl-CoA. 2 Acetyl-CoA <=> CoA + Acetoacetyl-CoA (R00238, EC 2.3.1.9). Catalysed by acetyl-CoA C-acetyltransferase: lin1453.
- Hydrogen peroxide => Oxygen. 2 Hydrogen peroxide <=> Oxygen + 2 H2O (R00009, EC 1.11.1.6). Catalysed by catalase: kat.
- Glycine => L-Serine. 5,10-Methylenetetrahydrofolate + Glycine + H2O <=> Tetrahydrofolate + L-Serine (R00945, EC 2.1.2.1). Catalysed by glycine hydroxymethyltransferase: glyA.
- Glycine => Ammonia. Glycine + Tetrahydrofolate + NAD+ <=> 5,10-Methylenetetrahydrofolate + Ammonia + CO2 + NADH + H+ (R01221, EC 1.4.1.27). Catalysed by glycine cleavage system P protein (glycine dehydrogenase) subunit 1: lin1386; glycine cleavage system P protein (glycine dehydrogenase) subunit 2: lin1387; dihydrolipoyl dehydrogenase: PdhD, lin1408; glycine cleavage system T protein (aminomethyltransferase): lin1385; glycine cleavage system H protein: lin2519.
- Acetyl-CoA + Oxaloacetate <=> Citrate. Citrate + CoA <=> Acetyl-CoA + H2O + Oxaloacetate (R00351, EC 2.3.3.1, 2.3.3.5). Catalysed by citrate synthase: citZ.
- Citrate <=> cis-Aconitate. Citrate <=> cis-Aconitate + H2O (R01325, EC 4.2.1.3). Catalysed by aconitate hydratase: citB.
- cis-Aconitate <=> Isocitrate. Isocitrate <=> cis-Aconitate + H2O (R01900, EC 4.2.1.3). Catalysed by aconitate hydratase: citB.
- Formate <=> CO2. Formate + NAD+ <=> H+ + CO2 + NADH (R00519, EC 1.17.1.9). Catalysed by formate dehydrogenase major subunit: lin2731.
- L-Glutamate => L-Glutamine. ATP + L-Glutamate + Ammonia <=> ADP + Orthophosphate + L-Glutamine (R00253, EC 6.3.1.2). Catalysed by glutamine synthetase: glnA.
- D-Glycerate => 2-Phospho-D-glycerate. D-Glycerate + ATP <=> 2-Phospho-D-glycerate + ADP (R08572, EC 2.7.1.165). Catalysed by glycerate 2-kinase: lin2965.
- Acetate => Acetyl-CoA. ATP + Acetate + CoA <=> AMP + Diphosphate + Acetyl-CoA (R00235, EC 6.2.1.1). Catalysed by acetyl-CoA synthetase: lin2868.

## Modules complete in this genome
- Glycine cleavage system (M00621)
